EMBL GEMs Microlunatus phosphovorus NM 1: Alanine and Aspartate Metabolism
Organism: Microlunatus phosphovorus NM 1
6 reactions and 9 genes.
The model file names no subsystems; reactions are grouped by the subsystem or pathway that their identifiers have in BiGG, VMH, KEGG or MetaCyc, so a group may be only a fragment of its pathway.

1. Alanine racemase (ALAR), EC 5.1.1.1
   L-Alanine <=> D-Alanine  (cytosol)
   Genes: WP_013862100.1

2. D-Amino acid dehydrogenase (DAAD), EC 1.4.99.1
   D-Alanine + FAD + H2O => FADH2 + Ammonium + Pyruvate  (cytosol)
   Genes: WP_013863297.1

3. L-alanine transaminase (ALATA_L), EC 2.6.1.2
   2-Oxoglutarate + L-Alanine <=> L-Glutamate + Pyruvate  (cytosol)
   Genes: WP_013862282.1

4. Aspartate transaminase (ASPTA), EC 2.6.1.1
   2-Oxoglutarate + L-Aspartate <=> L-Glutamate + Oxaloacetate  (cytosol)
   Genes: WP_013861315.1 or WP_013861856.1 or WP_013861877.1 or WP_013862282.1 or WP_013865171.1

5. Asparagine synthase (glutamine-hydrolysing) (ASNS1), EC 6.3.5.4
   L-Aspartate + ATP + L-Glutamine + H2O => AMP + L-Asparagine + L-Glutamate + H+ + Diphosphate  (cytosol)
   Genes: WP_013865722.1

6. L-aspartate oxidase (ASPO1), EC 1.4.3.2
   L-Aspartate + H2O + O2 => Hydrogen peroxide + Ammonium + Oxaloacetate  (cytosol)
   Genes: WP_013865517.1